superpathway of fatty acid biosynthesis II (plant)

Organism: Anacardium occidentale
Source: CashewCyc enzyme list, placed on PMN pathways by enzyme name (computationally predicted pathway/genome database)

Identifier: PWY-5156
Pathway class: Fatty Acid Biosynthesis
Sub-pathways: palmitate biosynthesis II (bacteria and plants); oleate biosynthesis I (plants); fatty acid biosynthesis initiation I
Evidence in the reference record: computational

Summary (from the reference record of this pathway):
Fatty acid biosynthesis in plants mainly occurs in plastids, although mitochondria are also capable to synthesize fatty acids[PMID 14660674]. The active sites for fatty acid biosynthesis are photosynthetic leaf mesophyll cells, seeds, and oil-accumulating fruits. In plants, the initial condensation of an acetyl group and a malonyl group to give rise to acetoacetyl-ACP is carried out by the condensing enzyme isoform KAS III. The enzyme specifically uses the substrates acetyl-CoA and malonyl-ACP. There is no evidence for the existence, or physiological significance if exists, of a bacterial version of the initial condensation reaction, which utilizes acetyl-ACP and malonyl-ACP[PMID 12624762]. Acetoacetyl-ACP (a beta-ketoacyl-ACP) then enters the elongation cycle, composed of four reactions. One cycle extends the chain length of an acyl-ACP by two carbon units using malonyl-ACP as the carbon donor. The condensing enzyme isoforms KASI and KASII are responsible for elongation steps from C4 to C16, and from C16 to C18, respectively. Unlike their bacterial counterparts, plants KAS I and KAS II do not accept unsaturated acyl-ACP substrates. In most plants, the primary products of the fatty acid elongation cycle are 16:0-ACP and 18:0-ACP. The first double bond is then introduced to 18:0-ACP by delta9 18:0-ACP desaturase, which is ubiquitous to all plants. Additional double bonds are inserted to oleate and palmitate after they are incorporated into lipids (glycolipid desaturation, phospholipid desaturation). Plants also contain very long-chain fatty acids (chain length larger than 18). The additional chain elongation occurs via the very long chain fatty acid biosynthesis pathway (very long chain fatty acid biosynthesis I) located in the ER. Free fatty acids are released from acyl-ACPs and are exported out of plastids.

Reactions in order:
[fatty acid biosynthesis initiation I]
1. acetyl-CoA + a [carboxyl-carrier protein dimer]-N6-carboxybiotinyl-L-lysine => malonyl-CoA + a [biotin carboxyl-carrier-protein dimer]-N6-biotinyl-L-lysine (EC 2.1.3.15; RXN0-5055)
   no enzyme is linked to this step in the database
2. malonyl-CoA + a soluble [acyl-carrier protein] => coenzyme A + a malonyl-[acp] (EC 2.3.1.39; MALONYL-COA-ACP-TRANSACYL-RXN)
   enzyme: [acyl-carrier-protein] S-malonyltransferase, encoded by Anaoc.0010s0898, Anaoc.0010s0915
3. acetyl-CoA + a malonyl-[acp] + H+ => an acetoacetyl-[acp] + coenzyme A + CO2 (EC 2.3.1.180; 2.3.1.180-RXN)
   enzyme: beta-ketoacyl-ACP synthase, encoded by Anaoc.0004s1520, Anaoc.0015s0453
[palmitate biosynthesis II (bacteria and plants)]
4. an acetoacetyl-[acp] + NADPH + H+ => a (3R)-3-hydroxybutanoyl-[acp] + NADP+ (EC 1.1.1.100; RXN-9514)
   no enzyme is linked to this step in the database
5. a (3R)-3-hydroxybutanoyl-[acp] => H2O + a (2E)-but-2-enoyl-[acp] (EC 4.2.1.59; 4.2.1.58-RXN)
   no enzyme is linked to this step in the database
6. a (2E)-but-2-enoyl-[acp] + NADH + H+ => a butanoyl-[acp] + NAD+ (EC 1.3.1.9; RXN-9657)
   no enzyme is linked to this step in the database
7. a butanoyl-[acp] + a malonyl-[acp] + H+ => a 3-oxohexanoyl-[acp] + CO2 + a soluble [acyl-carrier protein] (EC 2.3.1.179, 2.3.1.41; RXN-9516)
   no enzyme is linked to this step in the database
8. a 3-oxohexanoyl-[acp] + NADPH + H+ => a (3R)-3-hydroxyhexanoyl-[acp] + NADP+ (EC 1.1.1.100; RXN-9518)
   no enzyme is linked to this step in the database
9. a (3R)-3-hydroxyhexanoyl-[acp] => a (2E)-hex-2-enoyl-[acp] + H2O (EC 4.2.1.59; RXN-9520)
   no enzyme is linked to this step in the database
10. a (2E)-hex-2-enoyl-[acp] + NADH + H+ => a hexanoyl-[acp] + NAD+ (EC 1.3.1.9; RXN-9658)
   no enzyme is linked to this step in the database
11. a hexanoyl-[acp] + a malonyl-[acp] + H+ => a 3-oxooctanoyl-[acp] + CO2 + a soluble [acyl-carrier protein] (EC 2.3.1.179, 2.3.1.41; RXN-9523)
   no enzyme is linked to this step in the database
12. a 3-oxooctanoyl-[acp] + NADPH + H+ => a (3R)-3-hydroxyoctanoyl-[acp] + NADP+ (EC 1.1.1.100; RXN-9524)
   no enzyme is linked to this step in the database
13. a (3R)-3-hydroxyoctanoyl-[acp] => a (2E)-oct-2-enoyl-[acp] + H2O (EC 4.2.1.59; 4.2.1.59-RXN)
   no enzyme is linked to this step in the database
14. a (2E)-oct-2-enoyl-[acp] + NADH + H+ => an octanoyl-[acp] + NAD+ (EC 1.3.1.9; RXN-9659)
   no enzyme is linked to this step in the database
15. an octanoyl-[acp] + a malonyl-[acp] + H+ => a 3-oxodecanoyl-[acp] + CO2 + a soluble [acyl-carrier protein] (EC 2.3.1.179, 2.3.1.41; RXN-9527)
   no enzyme is linked to this step in the database
16. a 3-oxodecanoyl-[acp] + NADPH + H+ => a (3R)-3-hydroxydecanoyl-[acp] + NADP+ (EC 1.1.1.100; RXN-9528)
   no enzyme is linked to this step in the database
17. a (3R)-3-hydroxydecanoyl-[acp] => a (2E)-dec-2-enoyl-[acp] + H2O (EC 4.2.1.59; RXN-9655)
   no enzyme is linked to this step in the database
18. a (2E)-dec-2-enoyl-[acp] + NADH + H+ => a decanoyl-[acp] + NAD+ (EC 1.3.1.9; RXN-9660)
   no enzyme is linked to this step in the database
19. a decanoyl-[acp] + a malonyl-[acp] + H+ => a 3-oxododecanoyl-[acp] + CO2 + a soluble [acyl-carrier protein] (EC 2.3.1.179, 2.3.1.41; RXN-9531)
   no enzyme is linked to this step in the database
20. a 3-oxododecanoyl-[acp] + NADPH + H+ => a (3R)-3-hydroxydodecanoyl-[acp] + NADP+ (EC 1.1.1.100; RXN-9532)
   no enzyme is linked to this step in the database
21. a (3R)-3-hydroxydodecanoyl-[acp] => a (2E)-dodec-2-enoyl-[acp] + H2O (EC 4.2.1.59; RXN-9533)
   no enzyme is linked to this step in the database
22. a (2E)-dodec-2-enoyl-[acp] + NADH + H+ => a dodecanoyl-[acp] + NAD+ (EC 1.3.1.9; RXN-9661)
   no enzyme is linked to this step in the database
23. a dodecanoyl-[acp] + a malonyl-[acp] + H+ => a 3-oxotetradecanoyl-[acp] + CO2 + a soluble [acyl-carrier protein] (EC 2.3.1.41, 2.3.1.179; RXN-9535)
   no enzyme is linked to this step in the database
24. a 3-oxotetradecanoyl-[acp] + NADPH + H+ => a (3R)-3-hydroxytetradecanoyl-[acp] + NADP+ (EC 1.1.1.100; RXN-9536)
   no enzyme is linked to this step in the database
25. a (3R)-3-hydroxytetradecanoyl-[acp] => a (2E)-tetradec-2-enoyl-[acp] + H2O (EC 4.2.1.59; RXN-9537)
   no enzyme is linked to this step in the database
26. a (2E)-tetradec-2-enoyl-[acp] + NADH + H+ => a myristoyl-[acp] + NAD+ (EC 1.3.1.9; RXN-9662)
   no enzyme is linked to this step in the database
27. a myristoyl-[acp] + a malonyl-[acp] + H+ => a 3-oxohexadecanoyl-[acp] + CO2 + a soluble [acyl-carrier protein] (EC 2.3.1.179, 2.3.1.41; RXN-9539)
   no enzyme is linked to this step in the database
28. a 3-oxohexadecanoyl-[acp] + NADPH + H+ => a (3R)-3-hydroxyhexadecanoyl-[acp] + NADP+ (EC 1.1.1.100; RXN-9540)
   no enzyme is linked to this step in the database
29. a (3R)-3-hydroxyhexadecanoyl-[acp] => H2O + a (2E)-hexadec-2-enoyl-[acp] (EC 4.2.1.59; 4.2.1.61-RXN)
   no enzyme is linked to this step in the database
30. a (2E)-hexadec-2-enoyl-[acp] + NADH + H+ => a palmitoyl-[acp] + NAD+ (EC 1.3.1.9; RXN-9663)
   no enzyme is linked to this step in the database
31. a palmitoyl-[acp] + H2O => palmitate + a soluble [acyl-carrier protein] + H+ (EC 3.1.2.14; RXN-9549)
   no enzyme is linked to this step in the database
32. palmitate + coenzyme A + ATP => palmitoyl-CoA + diphosphate + AMP (EC 6.2.1.3; RXN-9623)
   enzyme: palmitate-CoA ligase, encoded by Anaoc.0008s0478, Anaoc.1356s0003, Anaoc.0012s0360, Anaoc.0003s1480, Anaoc.0002s1706, Anaoc.0834s0012, Anaoc.0006s1561, Anaoc.0011s0472, Anaoc.0015s0160, Anaoc.0005s2072, Anaoc.0009s0941
33. a dodecanoyl-[acp] + H2O => a soluble [acyl-carrier protein] + laurate + H+ (EC 3.1.2.21; 3.1.2.21-RXN)
   no enzyme is linked to this step in the database
   follows step 22
34. laurate + coenzyme A + ATP => lauroyl-CoA + diphosphate + AMP (EC 6.2.1.2, 6.2.1.3; RXN-16393)
   no enzyme is linked to this step in the database
[stearate biosynthesis II (bacteria and plants)]
35. a palmitoyl-[acp] + malonyl-CoA + H+ => a 3-oxooctadecanoyl-[acp] + CO2 + coenzyme A (EC 2.3.1.41; RXN-9632)
36. a 3-oxooctadecanoyl-[acp] + NADPH + H+ => a (3R)-3-hydroxyoctadecanoyl-[acp] + NADP+ (EC 1.1.1.100; RXN-9633)
37. a (3R)-3-hydroxyoctadecanoyl-[acp] => a (2E)-octadec-2-enoyl-[acp] + H2O (EC 4.2.1.59; RXN-9634)
38. a (2E)-octadec-2-enoyl-[acp] + NADH + H+ => a stearoyl-[acp] + NAD+ (EC 1.3.1.9; RXN-9635)
39. a stearoyl-[acp] + H2O => stearate + a soluble [acyl-carrier protein] + H+ (EC 3.1.2.14; RXN-9548)
40. stearate + coenzyme A + ATP => stearoyl-CoA + AMP + diphosphate (EC 6.2.1.3; RXN-16380)
[oleate biosynthesis I (plants)]
41. a stearoyl-[acp] + 2 reduced ferredoxin [iron-sulfur] cluster + dioxygen + 2 H+ => an oleoyl-[acp] + 2 oxidized ferredoxin [iron-sulfur] cluster + 2 H2O (EC 1.14.19.2; RXN-7903)
   enzyme: stearoyl-[acyl-carrier-protein] 9-desaturase, encoded by Anaoc.0014s0113, Anaoc.0014s0114, Anaoc.0009s1054, Anaoc.0012s0259, Anaoc.0032s0029, Anaoc.0032s0030, Anaoc.0032s0032, Anaoc.0032s0033, Anaoc.0032s0034, Anaoc.0240s0002
42. an oleoyl-[acp] + H2O => a soluble [acyl-carrier protein] + oleate + H+ (EC 3.1.2.14; 3.1.2.14-RXN)
   enzyme: Oleoyl-[acyl-carrier-protein] hydrolase, encoded by Anaoc.0736s0001, Anaoc.0767s0004, Anaoc.0002s0095, Anaoc.0003s2051, Anaoc.0002s1428, Anaoc.0002s1213, Anaoc.0006s1102, Anaoc.0019s0388, Anaoc.0011s0862, Anaoc.0004s1220, Anaoc.0207s0005, Anaoc.0013s0568, Anaoc.0004s1219, Anaoc.1337s0002
43. oleate + coenzyme A + ATP => oleoyl-CoA + AMP + diphosphate (EC 6.2.1.3; RXN-9644)
   enzyme: acyl-CoA synthetase, encoded by Anaoc.0008s0478, Anaoc.1356s0003, Anaoc.0012s0360, Anaoc.0003s1480, Anaoc.0002s1706, Anaoc.0834s0012, Anaoc.0006s1561, Anaoc.0011s0472, Anaoc.0015s0160, Anaoc.0005s2072, Anaoc.0009s0941

Genes (39): Anaoc.0010s0898, Anaoc.0010s0915, Anaoc.0004s1520, Anaoc.0015s0453, Anaoc.0008s0478, Anaoc.1356s0003, Anaoc.0012s0360, Anaoc.0003s1480, Anaoc.0002s1706, Anaoc.0834s0012, Anaoc.0006s1561, Anaoc.0011s0472, Anaoc.0015s0160, Anaoc.0005s2072, Anaoc.0009s0941, Anaoc.0014s0113, Anaoc.0014s0114, Anaoc.0009s1054, Anaoc.0012s0259, Anaoc.0032s0029, Anaoc.0032s0030, Anaoc.0032s0032, Anaoc.0032s0033, Anaoc.0032s0034, Anaoc.0240s0002, Anaoc.0736s0001, Anaoc.0767s0004, Anaoc.0002s0095, Anaoc.0003s2051, Anaoc.0002s1428, Anaoc.0002s1213, Anaoc.0006s1102, Anaoc.0019s0388, Anaoc.0011s0862, Anaoc.0004s1220, Anaoc.0207s0005, Anaoc.0013s0568, Anaoc.0004s1219, Anaoc.1337s0002
